Pantothenate and CoA biosynthesis - Aurantimicrobium photophilum
KEGG pathway aum00770
Organism: Aurantimicrobium photophilum (Prokaryotes > Bacteria > Actinomycetota > Aurantimicrobium)
Genes are placed on KEGG's reference pathway by orthology. The organism may not use every step.
Class: Metabolism > Metabolism of cofactors and vitamins

## Coenzyme A biosynthesis, pantothenate => CoA (module M00120, complete in this genome)
1) Pantothenate => D-4'-Phosphopantothenate. ATP + Pantothenate <=> ADP + D-4'-Phosphopantothenate (R03018, EC 2.7.1.33). Catalysed by type I pantothenate kinase: AURMO_00223.
2) D-4'-Phosphopantothenate => (R)-4'-Phosphopantothenoyl-L-cysteine. CTP + D-4'-Phosphopantothenate + L-Cysteine <=> CMP + Diphosphate + (R)-4'-Phosphopantothenoyl-L-cysteine (R04231, EC 6.3.2.5). Catalysed by phosphopantothenoylcysteine decarboxylase / phosphopantothenate---cysteine ligase: AURMO_00814.
3) (R)-4'-Phosphopantothenoyl-L-cysteine => Pantetheine 4'-phosphate. (R)-4'-Phosphopantothenoyl-L-cysteine <=> Pantetheine 4'-phosphate + CO2 (R03269, EC 4.1.1.36). Catalysed by phosphopantothenoylcysteine decarboxylase / phosphopantothenate---cysteine ligase: AURMO_00814.
4) Pantetheine 4'-phosphate <=> Dephospho-CoA. ATP + Pantetheine 4'-phosphate <=> Diphosphate + Dephospho-CoA (R03035, EC 2.7.7.3). Catalysed by pantetheine-phosphate adenylyltransferase: AURMO_00586.
5) Dephospho-CoA => CoA. ATP + Dephospho-CoA <=> ADP + CoA (R00130, EC 2.7.1.24). Catalysed by dephospho-CoA kinase: AURMO_00839.

## Pantothenate biosynthesis, valine/L-aspartate => pantothenate (module M00119, partly present)
1) L-Valine <=> 3-Methyl-2-oxobutanoic acid. L-Valine + 2-Oxoglutarate <=> 3-Methyl-2-oxobutanoic acid + L-Glutamate (R01214, EC 2.6.1.42). Catalysed by branched-chain amino acid aminotransferase: AURMO_00570.
2) 3-Methyl-2-oxobutanoic acid => 2-Dehydropantoate. 5,10-Methylenetetrahydrofolate + 3-Methyl-2-oxobutanoic acid + H2O <=> Tetrahydrofolate + 2-Dehydropantoate (R01226, EC 2.1.2.11). Catalysed by 3-methyl-2-oxobutanoate hydroxymethyltransferase: AURMO_00736.
3) 2-Dehydropantoate <=> (R)-Pantoate. Reaction R02472. No gene is listed for this step.
4) New starting compound: L-Aspartate => beta-Alanine. Reaction R00489. No gene is listed for this step.
5) (R)-Pantoate + beta-Alanine => Pantothenate. ATP + (R)-Pantoate + beta-Alanine <=> AMP + Diphosphate + Pantothenate (R02473, EC 6.3.2.1). Catalysed by pantoate--beta-alanine ligase: AURMO_00133.

## Further reactions
  3-Aminopropanal => beta-Alanine. 3-Aminopropanal + NAD+ + H2O <=> beta-Alanine + NADH + H+ (R00904, EC 1.2.1.3). Catalysed by aldehyde dehydrogenase (NAD+): AURMO_01525, AURMO_01136, AURMO_01298.
  CoA + Apo-[acyl-carrier protein] => Acyl-carrier protein + Adenosine 3',5'-bisphosphate. CoA + Apo-[acyl-carrier protein] <=> Adenosine 3',5'-bisphosphate + Acyl-carrier protein (R01625, EC 2.7.8.7, 2.7.8.-). Catalysed by holo-[acyl-carrier protein] synthase: AURMO_00225; 4'-phosphopantetheinyl transferase: AURMO_01618.
  Pyruvate => (S)-2-Acetolactate. (S)-2-Acetolactate + CO2 <=> 2 Pyruvate (R00226, EC 2.2.1.6). Catalysed by acetolactate synthase I/II/III large subunit: AURMO_00563; acetolactate synthase I/III small subunit: AURMO_00564.
  (S)-2-Acetolactate => (R)-2,3-Dihydroxy-3-methylbutanoate. (R)-2,3-Dihydroxy-3-methylbutanoate + NADP+ <=> (S)-2-Acetolactate + NADPH + H+ (R04439, EC 1.1.1.86). Catalysed by ketol-acid reductoisomerase: AURMO_00565.
  (R)-2,3-Dihydroxy-3-methylbutanoate => 3-Methyl-2-oxobutanoic acid. (R)-2,3-Dihydroxy-3-methylbutanoate <=> 3-Methyl-2-oxobutanoic acid + H2O (R04441, EC 4.2.1.9). Catalysed by dihydroxy-acid dehydratase: AURMO_00562.
  Pantetheine => Pantetheine 4'-phosphate. ATP + Pantetheine <=> ADP + Pantetheine 4'-phosphate (R02971, EC 2.7.1.33). Catalysed by type I pantothenate kinase: AURMO_00223.
  N-((R)-Pantothenoyl)-L-cysteine => (R)-4'-Phosphopantothenoyl-L-cysteine. ATP + N-((R)-Pantothenoyl)-L-cysteine <=> ADP + (R)-4'-Phosphopantothenoyl-L-cysteine (R04391, EC 2.7.1.33). Catalysed by type I pantothenate kinase: AURMO_00223.

## Modules complete in this genome
  Valine/isoleucine biosynthesis, pyruvate => valine / 2-oxobutanoate => isoleucine (M00019)
  Coenzyme A biosynthesis, pantothenate => CoA (M00120)
